Organism: Aspergillus glaucus CBS 516.65. Proteins placed by automatic annotation (unreviewed entries).

Member: diacylglycerol O-acyltransferase (EC 2.3.1.20). Genes: ASPGLDRAFT_177467 (A0A1L9VB46)
  an acyl-CoA + a 1,2-diacyl-sn-glycerol = a triacyl-sn-glycerol + CoA [RHEA:10868]

Pathway: triacylglycerol biosynthesis (glycerolipid metabolism) in Aspergillus glaucus CBS 516.65.
